Organism: Loktanella salsilacus 1A07899, genome GCF_024206795.1 (Alphaproteobacteria); 35 of 67 orthologous groups of one pathway present.

- DusA, tRNA-dihydrouridine synthase (COG0042; EC 1.3.1.91): KBW81_RS05560 (WP_245754101.1, 315 aa), KBW81_RS07115 (WP_254248824.1, 328 aa)
  (1) 5,6-dihydrouridine(20) in tRNA + NADP(+) = uridine(20) in tRNA + NADPH + H(+). (2) 5,6-dihydrouridine(20) in tRNA + NAD(+) = uridine(20) in tRNA + NADH + H(+)
- MiaA, tRNA A37 N6-isopentenylltransferase MiaA (COG0324; EC 2.5.1.75): KBW81_RS06970 (WP_254248805.1, 303 aa)
  adenosine(37) in tRNA + dimethylallyl diphosphate = N(6)-dimethylallyladenosine(37) in tRNA + diphosphate
- MiaB, tRNA A37 methylthiotransferase MiaB (COG0621; EC 2.8.4.3): KBW81_RS03750 (WP_090187842.1, 436 aa), KBW81_RS11555 (WP_254247270.1, 462 aa), KBW81_RS14315 (WP_254247630.1, 418 aa)
  N(6)-dimethylallyladenosine(37) in tRNA + (sulfur carrier)-SH + AH2 + 2 S-adenosyl-L-methionine = 2-methylsulfanyl-N(6)-dimethylallyladenosine(37) in tRNA + (sulfur carrier)-H + 5'-deoxyadenosine + L-methionine + A + S-adenosyl-L-homocysteine + 2 H(+)
- TsaB, tRNA A37 threonylcarbamoyladenosine modification protein TsaB (COG1214): KBW81_RS01555 (WP_254248081.1, 220 aa)
- TsaC, tRNA A37 threonylcarbamoyladenosine synthetase subunit TsaC/SUA5/YrdC (COG0009; EC 2.7.7.87): KBW81_RS12205 (WP_090186863.1, 322 aa)
  L-threonine + hydrogencarbonate + ATP = L-threonylcarbamoyladenylate + diphosphate + H2O
- TsaD, tRNA A37 threonylcarbamoyltransferase TsaD (COG0533; EC 2.3.1.234): KBW81_RS15925 (WP_254247852.1, 362 aa)
  L-threonylcarbamoyladenylate + adenosine(37) in tRNA = N(6)-L-threonylcarbamoyladenosine(37) in tRNA + AMP + H(+)
- TsaE, tRNA A37 threonylcarbamoyladenosine biosynthesis protein TsaE (COG0802): KBW81_RS15870 (WP_254247845.1, 155 aa)
- TrmB, tRNA G46 N7-methylase TrmB (COG0220; EC 2.1.1.33): KBW81_RS03795 (WP_254248403.1, 238 aa)
  guanosine(46) in tRNA + S-adenosyl-L-methionine = N(7)-methylguanosine(46) in tRNA + S-adenosyl-L-homocysteine
- TrmD, tRNA G37 N-methylase TrmD (COG0336; EC 2.1.1.228): KBW81_RS14435 (WP_254247644.1, 275 aa)
  guanosine(37) in tRNA + S-adenosyl-L-methionine = N(1)-methylguanosine(37) in tRNA + S-adenosyl-L-homocysteine + H(+)
- MnmA, tRNA U34 2-thiouridine synthase MnmA/TrmU, contains the PP-loop ATPase domain (COG0482; EC 2.8.1.13): KBW81_RS08455 (WP_254246873.1, 379 aa)
  S-sulfanyl-L-cysteinyl-[protein] + uridine(34) in tRNA + AH2 + ATP = 2-thiouridine(34) in tRNA + L-cysteinyl-[protein] + A + AMP + diphosphate + H(+)
- MnmC, tRNA U34 5-methylaminomethyl-2-thiouridine-forming methyltransferase MnmC (COG4121; EC 2.1.1.61): KBW81_RS02525 (WP_254248208.1, 224 aa)
  5-aminomethyl-2-thiouridine(34) in tRNA + S-adenosyl-L-methionine = 5-methylaminomethyl-2-thiouridine(34) in tRNA + S-adenosyl-L-homocysteine + H(+)
- MnmE, tRNA U34 5-carboxymethylaminomethyl modifying GTPase MnmE/TrmE (COG0486): KBW81_RS15760 (WP_254247828.1, 421 aa)
- MnmG, tRNA U34 5-carboxymethylaminomethyl modifying enzyme MnmG/GidA (COG0445): KBW81_RS15755 (WP_254247827.1, 620 aa)
- PcnB, tRNA nucleotidyltransferase/poly(A) polymerase (COG0617; EC 2.7.7.72): KBW81_RS15670 (WP_254247816.1, 377 aa)
  a tRNA precursor + 2 CTP + ATP = a tRNA with a 3' CCA end + 3 diphosphate
- QueA, S-adenosylmethionine:tRNA-ribosyltransferase-isomerase (queuine synthetase) (COG0809; EC 2.4.99.17): KBW81_RS05970 (WP_254248672.1, 352 aa)
  7-aminomethyl-7-carbaguanosine(34) in tRNA + S-adenosyl-L-methionine = epoxyqueuosine(34) in tRNA + adenine + L-methionine + 2 H(+)
- QueG, Epoxyqueuosine reductase QueG (queuosine biosynthesis) (COG1600; EC 1.17.99.6): KBW81_RS15400 (WP_254247780.1, 358 aa)
  epoxyqueuosine(34) in tRNA + AH2 = queuosine(34) in tRNA + A + H2O
- SelU, tRNA 2-selenouridine synthase SelU, contains rhodanese domain (COG2603; EC 2.5.1.-): KBW81_RS15295 (WP_254247766.1, 350 aa)
- SpoU, tRNA G18 (ribose-2'-O)-methylase SpoU (COG0566; EC 2.1.1.34): KBW81_RS04905 (WP_254248540.1, 259 aa)
  guanosine(18) in tRNA + S-adenosyl-L-methionine = 2'-O-methylguanosine(18) in tRNA + S-adenosyl-L-homocysteine + H(+)
- TadA, tRNA(Arg) A34 adenosine deaminase TadA (COG0590; EC 3.5.4.33): KBW81_RS03920 (WP_254248420.1, 148 aa), KBW81_RS10085 (WP_254247070.1, 160 aa)
  adenosine(34) in tRNA + H2O + H(+) = inosine(34) in tRNA + NH4(+)
- RluF, tRNA(Tyr)-35 pseudouridylate synthase RluF (COG1187): KBW81_RS03915 (WP_254248419.1, 344 aa), KBW81_RS09575 (WP_254246998.1, 182 aa), KBW81_RS16065 (WP_254247873.1, 221 aa)
- Tgt, Queuine/archaeosine tRNA-ribosyltransferase (COG0343; EC 2.4.2.29): KBW81_RS05835 (WP_254248655.1, 376 aa)
  7-aminomethyl-7-carbaguanine + guanosine(34) in tRNA = 7-aminomethyl-7-carbaguanosine(34) in tRNA + guanine
- TilS, tRNA(Ile)-lysidine synthase TilS/MesJ or tRNA-C32 2-thiocytidine synthase TtcA (COG0037; EC 6.3.4.19;EC 2.8.1.-): KBW81_RS01115 (WP_090189638.1, 280 aa), KBW81_RS13570 (WP_254247536.1, 417 aa)
  cytidine(34) in tRNA(Ile2) + L-lysine + ATP = lysidine(34) in tRNA(Ile2) + AMP + diphosphate + H(+)
- Trm4, tRNA-C34 or C48 C5-methylase Trm4/Trm9 (COG0144; EC:2.1.1.229;EC 2.1.1.-): KBW81_RS00115 (WP_254247940.1, 423 aa), KBW81_RS06525 (WP_254248752.1, 388 aa)
  5-(carboxymethyl)uridine(34) in tRNA + S-adenosyl-L-methionine = 5-(2-methoxy-2-oxoethyl)uridine(34) in tRNA + S-adenosyl-L-homocysteine
- Trm7, tRNA-C32/G34 (ribose-2'-O)-methylase Trm7 (COG0293; EC 2.1.1.205): KBW81_RS06575 (WP_090184674.1, 248 aa)
  cytidine(32)/guanosine(34) in tRNA + 2 S-adenosyl-L-methionine = 2'-O-methylcytidine(32)/2'-O-methylguanosine(34) in tRNA + 2 S-adenosyl-L-homocysteine + 2 H(+)
- TrmA, tRNA/tmRNA/rRNA uracil-C5-methylase, TrmA/RlmC/RlmD family (COG2265; EC 2.1.1.35;EC 2.1.1.189;EC 2.1.1.190): KBW81_RS15655 (WP_254247813.1, 400 aa)
  uridine(54) in tRNA + S-adenosyl-L-methionine = 5-methyluridine(54) in tRNA + S-adenosyl-L-homocysteine + H(+); uridine(747) in 23S rRNA + S-adenosyl-L-methionine = 5-methyluridine(747) in 23S rRNA + S-adenosyl-L-homocysteine + H(+); uridine(1939) in 23S rRNA + S-adenosyl-L-methionine = 5-methyluridine(1939) in 23S rRNA + S-adenosyl-L-homocysteine + H(+)
- TrmFO, Folate-dependent tRNA-U54 methylase TrmFO/GidA (COG1206; EC 2.1.1.74): KBW81_RS08415 (WP_090191181.1, 453 aa)
  (1) uridine(54) in tRNA + (6R)-5,10-methylene-5,6,7,8-tetrahydrofolate + NADH + H(+) = 5-methyluridine(54) in tRNA + (6S)-5,6,7,8-tetrahydrofolate + NAD(+). (2) uridine(54) in tRNA + (6R)-5,10-methylene-5,6,7,8-tetrahydrofolate + NADPH + H(+) = 5-methyluridine(54) in tRNA + (6S)-5,6,7,8-tetrahydrofolate + NADP(+)
- TrmJ, tRNA-C32,U32 (ribose-2'-O)-methylase TrmJ or a related methyltransferase (COG0565; EC 2.1.1.200): KBW81_RS07665 (WP_090185364.1, 245 aa)
  (1) cytidine(32) in tRNA + S-adenosyl-L-methionine = 2'-O-methylcytidine(32) in tRNA + S-adenosyl-L-homocysteine + H(+). (2) uridine(32) in tRNA + S-adenosyl-L-methionine = 2'-O-methyluridine(32) in tRNA + S-adenosyl-L-homocysteine + H(+)
- Dcm, tRNA-C38 C5-methylase DNMT2/TRDMT1 (COG0270; EC 2.1.1.204): KBW81_RS09305 (WP_254246970.1, 382 aa), KBW81_RS18420 (WP_254249218.1, 318 aa)
  cytidine(38) in tRNA + S-adenosyl-L-methionine = 5-methylcytidine(38) in tRNA + S-adenosyl-L-homocysteine + H(+)
- CmoM, tRNA-U34 5-carboxymethoxyuridine methylase CmoM (COG2227; EC:2.1.1.-): KBW81_RS07560 (WP_254248880.1, 237 aa), KBW81_RS15605 (WP_245754193.1, 246 aa)
- TapT, tRNA-U47 aminocarboxypropyltransferase TapT (COG1187; EC:2.5.1.25): KBW81_RS03915 (WP_254248419.1, 344 aa), KBW81_RS09575 (WP_254246998.1, 182 aa), KBW81_RS16065 (WP_254247873.1, 221 aa)
  a uridine in tRNA + S-adenosyl-L-methionine = a 3-[(3S)-3-amino-3-carboxypropyl]uridine in tRNA + S-methyl-5'-thioadenosine + H(+)
- TrmL, tRNA(Leu) C34 or U34 (ribose-2'-O)-methylase TrmL, contains SPOUT domain (COG0219; EC 2.1.1.207): KBW81_RS04580 (WP_090188231.1, 157 aa)
  (1) cytidine(34) in tRNA + S-adenosyl-L-methionine = 2'-O-methylcytidine(34) in tRNA + S-adenosyl-L-homocysteine + H(+). (2) 5-carboxymethylaminomethyluridine(34) in tRNA(Leu) + S-adenosyl-L-methionine = 5-carboxymethylaminomethyl-2'-O-methyluridine(34) in tRNA(Leu) + S-adenosyl-L-homocysteine + H(+)
- TrmN6, tRNA1(Val) A37 N6-methylase TrmN6 (COG4123; EC 2.1.1.223): KBW81_RS12700 (WP_254247414.1, 251 aa)
  adenosine(37) in tRNA1(Val) + S-adenosyl-L-methionine = N(6)-methyladenosine(37) in tRNA1(Val) + S-adenosyl-L-homocysteine + H(+)
- Trm14, tRNA-G6 N2-methylase Trm14 (COG0116; EC 2.1.1.256): KBW81_RS13290 (WP_254247500.1, 370 aa)
  guanosine(6) in tRNA + S-adenosyl-L-methionine = N(2)-methylguanosine(6) in tRNA + S-adenosyl-L-homocysteine + H(+)
- TruA, tRNA-U38,U39,U40 pseudouridine synthase TruA (COG0101; EC 5.4.99.12): KBW81_RS12000 (WP_254247326.1, 255 aa)
  uridine(38/39/40) in tRNA = pseudouridine(38/39/40) in tRNA
- TruB, tRNA-U55 pseudouridine synthase TruB (COG0130; EC 5.4.99.25): KBW81_RS00085 (WP_254247936.1, 301 aa)
  uridine(55) in tRNA = pseudouridine(55) in tRNA
Not found in this genome: MiaE (COG4445), TcdA (COG1179), Bud32 (COG3642), Pcc1 (COG2892), Trm11 (COG1041), QueC (COG0603), QueD (COG0720), QueE (COG0602), QueFC (COG0780), CCA1 (COG1746), Cgi121 (COG1617), Gcd14 (COG2519), Pus10 (COG1258), SEN2 (COG1676), Tan1 (COG1818), Thg1 (COG4021), TiaS (COG1571), TmcA (COG1444), TmcAL (COG1323), Trl1 (COG5324), Trm5 (COG2520), CmoB (COG0500), TrmK (COG2384), TrmO (COG1720), TrmR (COG4122), TrmY (COG1901), Trm1 (COG1867), Trm10 (COG2419), TruD (COG0585), Tyw1 (COG0731), Tyw3 (COG1590),  (COG2117)

Pathway or system: tRNA modification.
